Pathway: Steroid biosynthesis - Eulemur rufifrons (Bennett's brown lemur)
KEGG pathway eruf00100
Organism: Eulemur rufifrons (Bennett's brown lemur) (Eukaryotes > Animals > Mammals > Primates)
Projected from a reference pathway through KEGG orthologs, so not all of it need apply to this organism.
Only part of this genome's gene assignments is listed here.
Class: Metabolism > Lipid metabolism

Cholesterol biosynthesis, FPP => cholesterol (module M00101, complete in this genome)
(1) trans,trans-Farnesyl diphosphate => Presqualene diphosphate. 2 trans,trans-Farnesyl diphosphate <=> Diphosphate + Presqualene diphosphate (R00702, EC 2.5.1.21). Catalysed by farnesyl-diphosphate farnesyltransferase: FDFT1 (138393585).
(2) Presqualene diphosphate => Squalene. Presqualene diphosphate + NADPH + H+ <=> Diphosphate + Squalene + NADP+ (R02872, EC 2.5.1.21). Catalysed by farnesyl-diphosphate farnesyltransferase: FDFT1.
(3) Squalene => (S)-2,3-Epoxysqualene. Squalene + Oxygen + [Reduced NADPH---hemoprotein reductase] <=> (S)-2,3-Epoxysqualene + [Oxidized NADPH---hemoprotein reductase] + H2O (R02874, EC 1.14.14.17). Catalysed by squalene monooxygenase: SQLE (138381638).
(4) (S)-2,3-Epoxysqualene <=> Lanosterol (R03199, EC 5.4.99.7). Catalysed by lanosterol synthase: LSS (138387774).
(5) Lanosterol => 4,4-Dimethyl-5alpha-cholesta-8,14,24-trien-3beta-ol. Lanosterol + 3 [Reduced NADPH---hemoprotein reductase] + 3 Oxygen <=> 4,4-Dimethyl-5alpha-cholesta-8,14,24-trien-3beta-ol + Formate + 3 [Oxidized NADPH---hemoprotein reductase] + 4 H2O (R05640, EC 1.14.14.154). Catalysed by sterol 14alpha-demethylase: CYP51A1 (138376788).
(6) 4,4-Dimethyl-5alpha-cholesta-8,14,24-trien-3beta-ol => 14-Demethyllanosterol. 14-Demethyllanosterol + NADP+ <=> 4,4-Dimethyl-5alpha-cholesta-8,14,24-trien-3beta-ol + NADPH + H+ (R05639, EC 1.3.1.70). Catalysed by Delta14-sterol reductase: TM7SF2 (138385350); Delta14-sterol reductase (lamin-B receptor): LBR (138393439).
(7) 14-Demethyllanosterol => 4alpha-Methylzymosterol-4-carboxylate. 14-Demethyllanosterol + 6 Ferrocytochrome b5 + 3 Oxygen + 6 H+ <=> 4alpha-Methylzymosterol-4-carboxylate + 6 Ferricytochrome b5 + 4 H2O (R07509, EC 1.14.18.9). Catalysed by methylsterol monooxygenase: MSMO1 (138399012).
(8) 4alpha-Methylzymosterol-4-carboxylate => 3-Keto-4-methylzymosterol. 4alpha-Methylzymosterol-4-carboxylate + NADP+ <=> 3-Keto-4-methylzymosterol + NADPH + H+ + CO2 (R07494, EC 1.1.1.170). Catalysed by sterol-4alpha-carboxylate 3-dehydrogenase (decarboxylating): NSDHL (138377928).
(9) 3-Keto-4-methylzymosterol => 4alpha-Methylzymosterol. 3-Keto-4-methylzymosterol + NADPH + H+ <=> 4alpha-Methylzymosterol + NADP+ (R07495, EC 1.1.1.270). Catalysed by 17beta-estradiol 17-dehydrogenase / 3beta-hydroxysteroid 3-dehydrogenase: HSD17B7 (138389802).
(10) 4alpha-Methylzymosterol => 4alpha-Carboxy-5alpha-cholesta-8,24-dien-3beta-ol. 4alpha-Methylzymosterol + 6 Ferrocytochrome b5 + 3 Oxygen + 6 H+ <=> 4alpha-Carboxy-5alpha-cholesta-8,24-dien-3beta-ol + 6 Ferricytochrome b5 + 4 H2O (R12403, EC 1.14.18.9). Catalysed by methylsterol monooxygenase: MSMO1.
(11) 4alpha-Carboxy-5alpha-cholesta-8,24-dien-3beta-ol => Zymosterone. 4alpha-Carboxy-5alpha-cholesta-8,24-dien-3beta-ol + NADP+ <=> Zymosterone + NADPH + H+ + CO2 (R12404, EC 1.1.1.170). Catalysed by sterol-4alpha-carboxylate 3-dehydrogenase (decarboxylating): NSDHL.
(12) Zymosterone => Zymosterol. Zymosterone + NADPH + H+ <=> Zymosterol + NADP+ (R12405, EC 1.1.1.270). Catalysed by 17beta-estradiol 17-dehydrogenase / 3beta-hydroxysteroid 3-dehydrogenase: HSD17B7.
(13) Zymosterol <=> 5alpha-Cholest-8-en-3beta-ol. Zymosterol + NADPH + H+ <=> 5alpha-Cholest-8-en-3beta-ol + NADP+ (R07498, EC 1.3.1.72). Catalysed by Delta24-sterol reductase: DHCR24 (138390655).
(14) 5alpha-Cholest-8-en-3beta-ol => Lathosterol. Lathosterol <=> 5alpha-Cholest-8-en-3beta-ol (R03353, EC 5.3.3.5). Catalysed by cholestenol Delta-isomerase: EBP (138377924).
(15) Lathosterol => 7-Dehydrocholesterol. Lathosterol + 2 Ferrocytochrome b5 + Oxygen + 2 H+ <=> 7-Dehydrocholesterol + 2 Ferricytochrome b5 + 2 H2O (R07215, EC 1.14.19.20). Catalysed by Delta7-sterol 5-desaturase: SC5D (138385086).
(16) 7-Dehydrocholesterol => Cholesterol. Cholesterol + NAD+ <=> 7-Dehydrocholesterol + NADH + H+ (R01451, EC 1.3.1.21). Catalysed by 7-dehydrocholesterol reductase: DHCR7 (138385379). Alternatively: Cholesterol + NADP+ <=> 7-Dehydrocholesterol + NADPH + H+ (R01456, EC 1.3.1.21). Catalysed by 7-dehydrocholesterol reductase: DHCR7.

Further reactions
Obtusifoliol => 4alpha-Methyl-5alpha-ergosta-8,14,24(28)-trien-3beta-ol. Obtusifoliol + 3 [Reduced NADPH---hemoprotein reductase] + 3 Oxygen <=> 4alpha-Methyl-5alpha-ergosta-8,14,24(28)-trien-3beta-ol + Formate + 3 [Oxidized NADPH---hemoprotein reductase] + 4 H2O (R05731, EC 1.14.14.154). Catalysed by sterol 14alpha-demethylase: CYP51A1.
4alpha-Methyl-5alpha-ergosta-8,14,24(28)-trien-3beta-ol => 4alpha-Methylfecosterol. 4alpha-Methyl-5alpha-ergosta-8,14,24(28)-trien-3beta-ol + NADPH + H+ <=> 4alpha-Methylfecosterol + NADP+ (R07483, EC 1.3.1.70). Catalysed by Delta14-sterol reductase: TM7SF2.
4alpha-Methylfecosterol <=> 24-Methylenelophenol (R07484, EC 5.3.3.5). Catalysed by cholestenol Delta-isomerase: EBP.
Delta7-Avenasterol => 5-Dehydroavenasterol. Delta7-Avenasterol + 2 Ferrocytochrome b5 + Oxygen + 2 H+ <=> 5-Dehydroavenasterol + 2 Ferricytochrome b5 + 2 H2O (R07486, EC 1.14.19.20). Catalysed by Delta7-sterol 5-desaturase: SC5D.
5-Dehydroavenasterol <=> Isofucosterol (R07487, EC 1.3.1.21). Catalysed by 7-dehydrocholesterol reductase: DHCR7.
Isofucosterol => beta-Sitosterol. Isofucosterol + NADPH + H+ <=> beta-Sitosterol + NADP+ (R07488, EC 1.3.1.-). Catalysed by Delta24-sterol reductase: DHCR24.
Episterol => 5-Dehydroepisterol. Episterol + 2 Ferrocytochrome b5 + Oxygen + 2 H+ <=> 5-Dehydroepisterol + 2 Ferricytochrome b5 + 2 H2O (R07491, EC 1.14.19.20). Catalysed by Delta7-sterol 5-desaturase: SC5D.
5-Dehydroepisterol <=> 24-Methylenecholesterol (R07492, EC 1.3.1.21). Catalysed by 7-dehydrocholesterol reductase: DHCR7.
24-Methylenecholesterol => Campesterol. 24-Methylenecholesterol + NADPH + H+ <=> Campesterol + NADP+ (R07493, EC 1.3.1.-). Catalysed by Delta24-sterol reductase: DHCR24.
Calcidiol => Calcitriol. Calcidiol + 2 Reduced adrenal ferredoxin + 2 H+ + Oxygen <=> Calcitriol + Oxidized adrenal ferredoxin + H2O (R03610, EC 1.14.15.18). Catalysed by calcidiol 1-monooxygenase (25-hydroxyvitamin D3 1alpha-hydroxylase): CYP27B1 (138397423).
Episterol => 5,7,24(28)-Ergostatrienol. Episterol + 2 Ferrocytochrome b5 + Oxygen + 2 H+ <=> 5,7,24(28)-Ergostatrienol + 2 Ferricytochrome b5 + 2 H2O (R07505). Catalysed by Delta7-sterol 5-desaturase: SC5D.
24-Methylenecholesterol => 24-epi-Campesterol. 24-Methylenecholesterol + NADPH + H+ <=> 24-epi-Campesterol + NADP+ (R11096, EC 1.3.1.-). Catalysed by Delta24-sterol reductase: DHCR24.
Lanosterol <=> 24,25-Dihydrolanosterol. Lanosterol + NADPH + H+ <=> 24,25-Dihydrolanosterol + NADP+ (R03689, EC 1.3.1.72). Catalysed by Delta24-sterol reductase: DHCR24.
Lanosterol => 4,4-Dimethyl-5alpha-cholesta-8,14,24-trien-3beta-ol. Lanosterol + 6 Reduced ferredoxin + 6 H+ + 3 Oxygen <=> 4,4-Dimethyl-5alpha-cholesta-8,14,24-trien-3beta-ol + Formate + 6 Oxidized ferredoxin + 4 H2O (R12323, EC 1.14.15.36). Catalysed by sterol 14alpha-demethylase: CYP51A1.
14-Demethyllanosterol <=> 4,4-Dimethyl-5alpha-cholesta-8-en-3beta-ol. 14-Demethyllanosterol + NADPH + H+ <=> 4,4-Dimethyl-5alpha-cholesta-8-en-3beta-ol + NADP+ (R07499, EC 1.3.1.72). Catalysed by Delta24-sterol reductase: DHCR24.
Zymosterol <=> 5alpha-Cholesta-7,24-dien-3beta-ol (R04804, EC 5.3.3.5). Catalysed by cholestenol Delta-isomerase: EBP.
7-Dehydrodesmosterol <=> 7-Dehydrocholesterol. 7-Dehydrodesmosterol + NADPH + H+ <=> 7-Dehydrocholesterol + NADP+ (R07507, EC 1.3.1.72). Catalysed by Delta24-sterol reductase: DHCR24.
Lathosterol <=> 5alpha-Cholesta-7,24-dien-3beta-ol. Lathosterol + NADP+ <=> 5alpha-Cholesta-7,24-dien-3beta-ol + NADPH + H+ (R05703, EC 1.3.1.72). Catalysed by Delta24-sterol reductase: DHCR24.
Cholesterol <=> Desmosterol. Cholesterol + NADP+ <=> Desmosterol + H+ + NADPH (R01457, EC 1.3.1.72). Catalysed by Delta24-sterol reductase: DHCR24.
Cholesterol ester => Cholesterol. Cholesterol ester + H2O <=> Cholesterol + Fatty acid (R01462, EC 3.1.1.13). Catalysed by lysosomal acid lipase/cholesteryl ester hydrolase: LIPA (138376629); bile salt-stimulated lipase: CEL (138386019).
Calcidiol => Secalciferol. Calcidiol + 2 Reduced adrenal ferredoxin + 2 H+ + Oxygen <=> Secalciferol + 2 Oxidized adrenal ferredoxin + H2O (R09516, EC 1.14.15.16). Catalysed by vitamin D3 24-hydroxylase: CYP24A1 (138400977).
Calcitriol => Calcitetrol. Calcitriol + 2 Reduced adrenal ferredoxin + 2 H+ + Oxygen <=> Calcitetrol + 2 Oxidized adrenal ferredoxin + H2O (R09515, EC 1.14.15.16). Catalysed by vitamin D3 24-hydroxylase: CYP24A1.

Modules complete in this genome
Cholesterol biosynthesis, FPP => cholesterol (M00101)
